NAD(+) biosynthesis in Corynebacterium sphenisci DSM 44792

Class: Cofactor biosynthesis. Proteins placed by automatic annotation (unreviewed entries).

Sub-pathway: nicotinate D-ribonucleotide from nicotinate
Step 1 of 1: nicotinate phosphoribosyltransferase (EC 6.3.4.21). Genes: CSPHI_02970 (A0A1L7CWF1)
  5-phospho-alpha-D-ribose 1-diphosphate + nicotinate + ATP + H2O = nicotinate beta-D-ribonucleotide + ADP + phosphate + diphosphate [RHEA:36163]

Sub-pathway: nicotinate D-ribonucleotide from quinolinate
Step 1 of 1: nicotinate-nucleotide diphosphorylase (carboxylating) (EC 2.4.2.19). Genes: CSPHI_07575 (A0A1L7CYF7)
  nicotinate beta-D-ribonucleotide + CO2 + diphosphate = quinolinate + 5-phospho-alpha-D-ribose 1-diphosphate + 2 H(+) [RHEA:12733]

Sub-pathway: deamido-NAD(+) from nicotinate D-ribonucleotide
Step 1 of 1: nicotinate-nucleotide adenylyltransferase (EC 2.7.7.18). Genes: nadD (CSPHI_03360, A0A1L7CWL1)
  nicotinate beta-D-ribonucleotide + ATP + H(+) = deamido-NAD(+) + diphosphate [RHEA:22860]

Sub-pathway: NAD(+) from deamido-NAD(+) (ammonia route)
Step 1 of 1: NAD(+) synthase (EC 6.3.1.5). Genes: nadE (CSPHI_02895, A0A1L7CWK4)
  deamido-NAD(+) + NH4(+) + ATP = AMP + diphosphate + NAD(+) + H(+) [RHEA:21188]

Not placed at a step:
Other members. Genes: CSPHI_07580 (A0A1L7CYL1)
